Organism: Gossypium hirsutum
Source: MapMan bin assignment (PLAZA 5.0)

Genes assigned to this bin (2):
- Gohir.A01G073000
- Gohir.D01G059600

MapMan bin: Protein biosynthesis > organelle machinery > plastidial ribosome > large ribosomal subunit proteome > component psRPL24
Identifier: 17.7.2.1.22
Parent bin: Protein biosynthesis > organelle machinery > plastidial ribosome > large ribosomal subunit proteome
